Organism: Rattus norvegicus (translated from human by orthology)
Evidence: text mining, prediction, high-throughput screens or automatic expansion of pathway diagrams; not curated as such by hand

Text-mined or predicted regulation:
1. Mef2a induces transcription of [this gene product] [ExTRI; PMID 18939989]
2. Myog induces transcription of [this gene product] [ExTRI; PMID 18939989]

Target: A6I716
Identifier: A6I716